L-methionine biosynthesis via de novo pathway in Sutterella wadsworthensis 2_1_59BFAA

Class: Amino-acid biosynthesis. Proteins placed by automatic annotation (unreviewed entries).

Sub-pathway: L-homoserine from L-aspartate
Step 1 of 3: aspartate kinase (EC 2.7.2.4). Genes: HMPREF9465_01911 (K1JS26)
  L-aspartate + ATP = 4-phospho-L-aspartate + ADP [RHEA:23776]
Step 2 of 3: aspartate-semialdehyde dehydrogenase (EC 1.2.1.11). Genes: asd (HMPREF9465_01912, K1JUY9)
  L-aspartate 4-semialdehyde + phosphate + NADP(+) = 4-phospho-L-aspartate + NADPH + H(+) [RHEA:24284]

Not placed at a step:
Other members. Genes: HMPREF9465_01910 (K1JJX1)
